Organism: Pasteurella felis. Proteins placed by automatic annotation (unreviewed entries).

Sub-pathway: glutaryl-CoA from L-lysine
Step 6 of 6: dihydrolipoyllysine-residue succinyltransferase (EC 2.3.1.61). Genes: B0188_00910 (A0A1T0BC09)
  N(6)-[(R)-dihydrolipoyl]-L-lysyl-[protein] + succinyl-CoA = N(6)-[(R)-S(8)-succinyldihydrolipoyl]-L-lysyl-[protein] + CoA [RHEA:15213]

Pathway: L-lysine degradation via saccharopine pathway (amino-acid degradation) in Pasteurella felis.
